One subsystem of EMBL GEMs Lachnoclostridium phocaeense Marseille P3177, a genome-scale metabolic model of Lachnoclostridium phocaeense Marseille P3177: 7 reactions and 1 gene.
The model file names no subsystems; reactions are grouped by the subsystem or pathway that their identifiers have in BiGG, VMH, KEGG or MetaCyc, so a group may be only a fragment of its pathway.

- 3-Oxoadipate [extracellular space] <-> 3-Oxoadipate [periplasm]. 3OXOADPt LPAREN ex RPAREN, no gene assigned.
- Fe-enterobactin [extracellular space] + H+ [periplasm] -> H+ [cytosol] + Fe-enterobactin [periplasm]. Fe-enterobactin transport via ton system (extracellular), no gene assigned.
- Guanine [extracellular space] <-> Guanine [periplasm]. Guanine transport via diffusion (extracellular to periplasm), no gene assigned.
- 4-Hydroxyphenylacetate [extracellular space] <-> 4-Hydroxyphenylacetate [periplasm]. 4-hydroxyphenylacetate transport via diffusion (extracellular to periplasm), encoded by WP_076781172.1.
- Protoheme [periplasm] -> Protoheme [extracellular space]. Protoheme transport irreversible out via diffusion (periplasm to extracellular), no gene assigned.
- H+ [periplasm] + Salmochelin-S4-Fe-III [extracellular space] -> H+ [cytosol] + Salmochelin-S4-Fe-III [periplasm]. Salmochelin S4 Fe III transport via ton system extracellular, no gene assigned.
- Tetradecenoate (n-C14:1) [extracellular space] -> Tetradecenoate (n-C14:1) [periplasm]. Tetradecenoate transport via facilitated irreversible diffusion (extracellular to periplasm), no gene assigned.

Subsystem: Transport, Outer Membrane